Organism: Nelumbo nucifera
Source: SacredlotusCyc enzyme list, placed on PMN pathways by enzyme name (computationally predicted pathway/genome database)

Steps:
1. (3S)-2,3-epoxy-2,3-dihydrosqualene => lupeol (EC 5.4.99.41)
   enzyme: lupeol synthase, encoded by LOC104593853

Genes (1): LOC104593853

This is the pathway lupeol biosynthesis

Identifier: PWY-112
Pathway class: Triterpenoid Biosynthesis
Evidence in the reference record: experimental
References: PMID 10930257, 9883589

Summary (from the reference record of this pathway):
General Information: Thousands of nonsteroidal triterpenes have been identified and, in spite of their elusive functions, the ubiquity of these compounds among higher plants implies that they are essential. Lupeol is a pentacyclic triterpene present in plants but not fungi and animals. Lupeol displays anti-inflammatory properties when administered to rats, yet, unlike other non-steroidal anti-inflammatory drugs, had no antinociceptive, anti-pyretic and ulcerogenic actions [PMID 11378285]. Lupeol was also reported to be involved in apoptosis [PMID 14719056]. Key Notes on the Enzymes: Lupeol is synthesized by oxidosqualene cyclases from oxidosqualene. These enzymes catalyze the cyclization, rearrangement and deprotonation of oxidosqualene to simultaneously form a variety of triterpene compounds in varying amounts. The first lupeol synthase identified from Arabidopsis thaliana was thus shown to catalyze the formation of -not only- lupeol but lupan-3β,20-diol, β-amyrin, germanicol, taraxasterol and Ψ-taraxasterol [PMID 10930257].
